Pathway: Biotin metabolism - Strix uralensis (Ural owl)
KEGG pathway sura00780
Organism: Strix uralensis (Ural owl) (Eukaryotes > Animals > Birds > Strigiformes)
Derived from the reference map by orthology, which does not show that the pathway is active here.
Only part of this genome's gene assignments is listed here.
Class: Metabolism > Metabolism of cofactors and vitamins

[Reactions]
- Malonyl-[acp] methyl ester => 3-Ketoglutaryl-[acp] methyl ester. Malonyl-[acp] methyl ester + Malonyl-[acyl-carrier protein] <=> 3-Ketoglutaryl-[acp] methyl ester + CO2 + Acyl-carrier protein (R10115, EC 2.3.1.179). Catalysed by 3-oxoacyl-[acyl-carrier-protein] synthase II: OXSM (141940208).
- Glutaryl-[acp] methyl ester => 3-Ketopimeloyl-[acp] methyl ester. Glutaryl-[acp] methyl ester + Malonyl-[acyl-carrier protein] <=> 3-Ketopimeloyl-[acp] methyl ester + CO2 + Acyl-carrier protein (R10119, EC 2.3.1.179). Catalysed by 3-oxoacyl-[acyl-carrier-protein] synthase II: OXSM.
- Biotin => Biotinyl-5'-AMP. ATP + Biotin <=> Diphosphate + Biotinyl-5'-AMP (R01074, EC 6.3.4.10, 6.3.4.11, 6.3.4.15, 6.3.4.9). Catalysed by biotin---protein ligase: HLCS (141939147).
- Biotinyl-5'-AMP => Holo-[carboxylase]. Biotinyl-5'-AMP + Apo-[carboxylase] <=> AMP + Holo-[carboxylase] (R05145, EC 6.3.4.10, 6.3.4.11, 6.3.4.15, 6.3.4.9). Catalysed by biotin---protein ligase: HLCS.
- Biocytin => L-Lysine + Biotin. Biocytin + H2O <=> Biotin + L-Lysine (R01077, EC 3.5.1.12). Catalysed by biotinidase: BTD (141940588).
